Organism: Physcomitrium patens
Source: MapMan bin assignment (PLAZA 5.0)

Genes assigned to this bin (1):
- Pp3c8_12060

MapMan bin: Cytoskeleton organisation > actin and tubulin folding > post-CCT Tubulin folding pathway > tubulin folding cofactor (ARL2)
Identifier: 20.3.3.2
Parent bin: Cytoskeleton organisation > actin and tubulin folding > post-CCT Tubulin folding pathway
